# Lipopolysaccharide biosynthesis - Phytohabitans suffuscus
KEGG pathway psuu00540
Organism: Phytohabitans suffuscus (Prokaryotes > Bacteria > Actinomycetota > Phytohabitans)
Genes are placed on KEGG's reference pathway by orthology. The organism may not use every step.
Class: Metabolism > Glycan biosynthesis and metabolism

## Reactions
Sedoheptulose 7-phosphate <=> D-glycero-beta-D-manno-Heptose 7-phosphate (R05645, EC 5.3.1.28). Catalysed by D-sedoheptulose 7-phosphate isomerase: gmhA (Psuf_007800), Psuf_092500, Psuf_092580.
D-glycero-beta-D-manno-Heptose 7-phosphate => D-glycero-beta-D-manno-Heptose 1,7-bisphosphate. ATP + D-glycero-beta-D-manno-Heptose 7-phosphate <=> ADP + D-glycero-beta-D-manno-Heptose 1,7-bisphosphate (R05646, EC 2.7.1.167). Catalysed by D-beta-D-heptose 7-phosphate kinase / D-beta-D-heptose 1-phosphate adenosyltransferase: hldE_2 (Psuf_081700), hldE_1 (Psuf_007790).
D-glycero-beta-D-manno-Heptose 1-phosphate => ADP-D-glycero-beta-D-manno-heptose. ATP + D-glycero-beta-D-manno-Heptose 1-phosphate <=> Diphosphate + ADP-D-glycero-beta-D-manno-heptose (R05644, EC 2.7.7.70). Catalysed by D-beta-D-heptose 7-phosphate kinase / D-beta-D-heptose 1-phosphate adenosyltransferase: hldE_2, hldE_1.
Sedoheptulose 7-phosphate <=> D-glycero-alpha-D-manno-Heptose 7-phosphate (R09769, EC 5.3.1.28). Catalysed by D-sedoheptulose 7-phosphate isomerase: gmhA, Psuf_092500, Psuf_092580.
D-glycero-alpha-D-manno-Heptose 7-phosphate => D-glycero-alpha-D-manno-Heptose 1,7-bisphosphate. D-glycero-alpha-D-manno-Heptose 7-phosphate + ATP <=> D-glycero-alpha-D-manno-Heptose 1,7-bisphosphate + ADP (R09770, EC 2.7.1.168). Catalysed by D-glycero-alpha-D-manno-heptose-7-phosphate kinase: Psuf_092480.
